Saccharomyces_eubayanus (Yeast-Species-GEMs, models): Reactions with no subsystem (part 1 of 11)
Organism: Saccharomyces eubayanus
1861 reactions and 398 genes.

1. 1,6-beta-glucan synthase
   UDP-D-glucose [cytoplasm] → (1->6)-beta-D-glucan [cell envelope] + H+ [cytoplasm] + UDP [cytoplasm]
   Genes: A0A0L8RJY7_SACEU or A0A0L8RB53_SACEU

2. carbohydrate pseudoreaction
   0.758047 (1->3)-beta-D-glucan [cell envelope] + 0.253277 (1->6)-beta-D-glucan [cell envelope] + 0.366017 glycogen [cytoplasm] + 0.719993 mannan [cytoplasm] + 0.140037 trehalose [cytoplasm] → carbohydrate [cytoplasm]

3. biomass pseudoreaction
   55.3 ATP + 55.3 H2O + lipid + protein + carbohydrate + RNA + DNA + cofactor + ion → 55.3 ADP + biomass + 55.3 H+ + 55.3 phosphate  (cytoplasm)

4. 3-hexaprenyl-4,5-dihydroxybenzoate hydroxylase
   3-hexaprenyl-4-hydroxybenzoic acid + 0.5 oxygen → 3-hexaprenyl-4,5-dihydroxybenzoic acid  (cytoplasm)
   Genes: A0A0L8RA24_SACEU or A0A0L8RPX8_SACEU

5. 3-hexaprenyl-4,5-dihydroxybenzoate transport
   3-hexaprenyl-4,5-dihydroxybenzoic acid [cytoplasm] ⇌ 3-hexaprenyl-4,5-dihydroxybenzoic acid [mitochondrion]

6. 3-hexaprenyl-4-hydroxy-5-methoxybenzoate decarboxylase
   3-hexaprenyl-4-hydroxy-5-methoxybenzoic acid + H+ → 2-hexaprenyl-6-methoxyphenol + carbon dioxide  (mitochondrion)
   Genes: A0A0L8RE67_SACEU and A0A0L8RE03_SACEU

7. 4-aminobenzoate synthase, EC 4.1.3.38
   4-amino-4-deoxychorismate → 4-aminobenzoate + H+ + pyruvate  (cytoplasm)
   Genes: A0A0L8RDV8_SACEU

8. 4-aminobenzoate transport
   4-aminobenzoate [cytoplasm] ⇌ 4-aminobenzoate [extracellular]

9. 4-aminobenzoate transport
   4-aminobenzoate [cytoplasm] ⇌ 4-aminobenzoate [mitochondrion]

10. D-lactate/pyruvate antiport
   (R)-lactate [cytoplasm] + pyruvate [mitochondrion] ⇌ (R)-lactate [mitochondrion] + pyruvate [cytoplasm]

11. pyruvate transport
   H+ [extracellular] + pyruvate [extracellular] ⇌ H+ [cytoplasm] + pyruvate [cytoplasm]
   Genes: A0A0L8RFB6_SACEU

12. pyruvate transport
   H+ [cytoplasm] + pyruvate [cytoplasm] → H+ [mitochondrion] + pyruvate [mitochondrion]
   Genes: A0A0L8RJB9_SACEU and A0A0L8RJQ2_SACEU

13. 4-hydroxy-4-methyl-2-oxoglutarate pyruvate-lyase (pyruvate-forming), EC 4.1.3.17, 4.1.1.3
   4-hydroxy-4-methyl-2-oxoglutarate ⇌ 2 pyruvate  (cytoplasm)
   Genes: A0A0L8RKH6_SACEU
   Note: NOTES: added after new annotation (PR #142)

14. L-Alanine:2-oxoglutarate aminotransferase, EC 2.6.1.2
   2-oxoglutarate + L-alanine ⇌ L-glutamate + pyruvate  (cytoplasm)
   Genes: A0A0L8RF17_SACEU or A0A0L8RNB5_SACEU
   Note: NOTES: added after new annotation (PR #142)

15. 2-keto-4-methylthiobutyrate transamination
   4-methylthio-2-oxobutanoate + L-glutamate → 2-oxoglutarate + L-methionine  (cytoplasm)
   Genes: A0A0L8RIJ8_SACEU or Saccharomyces_eubayanus@Seq_3768 or A0A0L8RIQ0_SACEU or A0A0L8RHA7_SACEU

16. taurine dioxygenase, EC 1.14.11.-
   2-oxoglutarate + oxygen + taurine → aminoacetaldehyde + carbon dioxide + H+ + succinate + sulphite  (cytoplasm)
   Genes: A0A0L8RE13_SACEU

17. soluble fumarate reductase, EC 1.3.1.6
   FADH2 + fumarate ⇌ FAD + succinate  (cytoplasm)
   Genes: A0A0L8RGU6_SACEU or A0A0L8RL65_SACEU

18. fumarate reductase (FMN), EC 1.3.1.6
   FMNH2 + fumarate ⇌ FMN + succinate  (cytoplasm)
   Genes: A0A0L8RGU6_SACEU or A0A0L8RL65_SACEU

19. FMN reductase, EC 1.5.1.39
   FMN + H+ + NADH → FMNH2 + NAD  (cytoplasm)
   Genes: A0A0L8RE65_SACEU

20. ethylnitronate:oxygen 2-oxidoreductase (nitrite-forming), EC 1.13.12.16
   FMNH2 + oxygen + Ethylnitronate → acetaldehyde + FMN + 2 H+ + H2O + Nitrite  (cytoplasm)
   Genes: A0A0L8RH20_SACEU
   Note: NOTES: added after new annotation (PR #142)

21. acetaldehyde transport
   acetaldehyde [mitochondrion] ⇌ acetaldehyde [cytoplasm]

22. acetaldehyde transport
   acetaldehyde [extracellular] ⇌ acetaldehyde [cytoplasm]

23. FMN reductase, EC 1.5.1.39
   FMN + H+ + NADPH → FMNH2 + NADP(+)  (cytoplasm)
   Genes: A0A0L8RE65_SACEU

24. FMNH2-dependent alkanesulfonate monooxygenase, EC 1.14.14.5
   FMNH2 + oxygen + 2-hydroxyethane-1-sulfonate → FMN + glycolaldehyde + H+ + H2O + sulphite  (cytoplasm)
   Note: NOTES: added after the Biolog update (PR #149); rhea:29715;2-hydroxyethane-1-sulfonate_S Source

25. riboflavin-5-phosphate phosphohydrolase, EC 3.1.3.2
   FMN + H2O ⇌ phosphate + riboflavin  (cytoplasm)
   Genes: Saccharomyces_eubayanus@Seq_1556 or A0A0L8RLW3_SACEU or A0A0L8RB88_SACEU or A0A0L8RB88_SACEU
   Note: NOTES: added after new annotation (PR #142)

26. riboflavin transport
   riboflavin [cytoplasm] → riboflavin [mitochondrion]

27. glycoaldehyde transport
   glycolaldehyde [cytoplasm] ⇌ glycolaldehyde [mitochondrion]

28. glycoaldehyde transport
   glycolaldehyde [extracellular] ⇌ glycolaldehyde [cytoplasm]

29. sulphite transport
   sulphite [cytoplasm] ⇌ sulphite [mitochondrion]
   Note: NOTES: added after Gapfilling (PR #185); MNXR104460

30. thiosulfate:cyanide sulfurtranserase, EC 2.8.1.1, 2.8.1.-
   hydrogen cyanide + thiosulfate ⇌ H+ + sulphite + thiocyanate  (mitochondrion)
   Genes: A0A0L8RBC6_SACEU or A0A0L8RBF3_SACEU
   Note: NOTES: added after new annotation (PR #142)

31. D-arabinose 1-dehydrogenase (NADP), EC 1.1.1.117
   D-arabinose + NADP(+) → D-arabinono-1,4-lactone + H+ + NADPH  (cytoplasm)
   Genes: A0A0L8RLW9_SACEU or A0A0L8RLY4_SACEU

32. D-arabinono-1,4-lactone oxidase, EC 1.1.3.37
   D-arabinono-1,4-lactone + oxygen ⇌ dehydro-D-arabinono-1,4-lactone + hydrogen peroxide  (cytoplasm)
   Genes: A0A0L8RD27_SACEU

33. NADP(+) transport
   NADP(+) [cytoplasm] ⇌ NADP(+) [endoplasmic reticulum]

34. NADP(+) transport, cytoplasm-ER membrane
   NADP(+) [cytoplasm] ⇌ NADP(+) [endoplasmic reticulum membrane]

35. NADP(+) transport, cytoplasm-lipid particle
   NADP(+) [cytoplasm] ⇌ NADP(+) [lipid particle]

36. NADPH2:quinone oxidoreductase, EC 1.6.5.5
   H+ + NADPH + 2 quinone ⇌ NADP(+) + 2 1,4-benzosemiquinone  (cytoplasm)
   Genes: A0A0L8RLM1_SACEU
   Note: NOTES: added after new annotation (PR #142)

37. Benzil reductase ((S)-benzoin forming) IRC24 (EC 1.1.1.320) (Increased recombination centers protein 24)
   NADP(+) + (S)-benzoin ⇌ H+ + NADPH + benzil  (cytoplasm)
   Genes: A0A0L8RHU0_SACEU
   Note: NOTES: added after new annotation (PR #142)

38. Fe(II):NADP+ oxidoreductase, EC 1.16.1.7
   NADPH [cytoplasm] + 2 iron(3+) [extracellular] ⇌ H+ [cytoplasm] + 2 iron(2+) [cytoplasm] + NADP(+) [cytoplasm]
   Genes: A0A0L8RE97_SACEU or A0A0L8RFB5_SACEU or A0A0L8RGZ4_SACEU or A0A0L8RBM0_SACEU or A0A0L8R9C1_SACEU or A0A0L8RGZ4_SACEU or A0A0L8RHF5_SACEU or A0A0L8R9C1_SACEU or A0A0L8RFB5_SACEU
   Note: NOTES: added after new annotation (PR #142)

39. iron (II) transport
   iron(2+) [cytoplasm] → iron(2+) [mitochondrion]
   Genes: A0A0L8RG09_SACEU

40. Fe(II):oxygen oxidoreductase; Fe2+:oxygen oxidoreductase, EC 1.16.3.1
   4 H+ + 4 iron(2+) + oxygen ⇌ 2 H2O + 4 iron(3+)  (mitochondrion)
   Genes: A0A0L8RL95_SACEU
   Note: NOTES: added after new annotation (PR #142)

41. Fe(II):NADP+ oxidoreductase, EC 1.16.1.7
   NADPH [cytoplasm] + 2 iron(3+) [vacuole] ⇌ H+ [cytoplasm] + 2 iron(2+) [cytoplasm] + NADP(+) [cytoplasm]
   Genes: A0A0L8RE18_SACEU
   Note: NOTES: added after new annotation (PR #142)

42. ion pseudoreaction
   3.04e-05 iron(2+) + 0.00363 potassium + 0.00397 sodium + 0.02 sulphate + 0.00129 chloride + 0.00273 Mn(2+) + 0.000748 Zn(2+) + 0.000217 Ca(2+) + 0.00124254 Mg(2+) + 0.000659 Cu2(+) → ion  (cytoplasm)
   Note: NOTES:added for BiomassUpdate (PR #174)

43. 4-Aminobutyraldehyde:NAD+ oxidoreductase, EC 1.2.1.3
   4-aminobutanal + H2O + NADP(+) → gamma-aminobutyrate + 2 H+ + NADPH  (cytoplasm)
   Genes: A0A0L8RDC9_SACEU
   Note: NOTES: added after new annotation (PR #142)

44. 4-aminobutyrate transport
   gamma-aminobutyrate [cytoplasm] ⇌ gamma-aminobutyrate [mitochondrion]

45. Pyridoxine:NADP+ 4-oxidoreductase, EC 1.1.1.65
   NADP(+) + pyridoxine ⇌ H+ + NADPH + pyridoxal  (cytoplasm)
   Genes: A0A0L8RAD5_SACEU
   Note: NOTES: added after new annotation (PR #142)

46. pyridoxal kinase
   ATP + pyridoxal → ADP + H+ + pyridoxal 5'-phosphate  (cytoplasm)
   Genes: Saccharomyces_eubayanus@Seq_4827

47. D-ribose 5-phosphate,D-glyceraldehyde 3-phosphate pyridoxal 5-phosphate-lyase (glutamine-hydrolyzing), EC 4.3.3.6, 3.5.1.2
   glyceraldehyde 3-phosphate + L-glutamine + aldehydo-D-ribose 5-phosphate ⇌ H+ + 3 H2O + L-glutamate + phosphate + pyridoxal 5'-phosphate  (cytoplasm)
   Genes: A0A0L8RNL7_SACEU or A0A0L8RD99_SACEU or A0A0L8RNL7_SACEU
   Note: NOTES: added after new annotation (PR #142)

48. aspartate-glutamate transporter
   L-aspartate [mitochondrion] + L-glutamate [cytoplasm] → L-aspartate [cytoplasm] + L-glutamate [mitochondrion]
   Genes: A0A0L8RA88_SACEU

49. L-aspartate transport
   H+ [extracellular] + L-aspartate [extracellular] ⇌ H+ [cytoplasm] + L-aspartate [cytoplasm]
   Genes: A0A0L8RK29_SACEU or A0A0L8RN80_SACEU or A0A0L8RI56_SACEU or A0A0L8RFY0_SACEU or A0A0L8RMB0_SACEU or A0A0L8RL44_SACEU or A0A0L8RE62_SACEU or A0A0L8RPE7_SACEU or A0A0L8RE62_SACEU or A0A0L8R9H1_SACEU or A0A0L8RMK4_SACEU

50. aspartate-glutamate transporter
   L-aspartate [cytoplasm] + L-glutamate [peroxisome] ⇌ L-aspartate [peroxisome] + L-glutamate [cytoplasm]

51. L-glutamate transport
   L-glutamate [cytoplasm] → L-glutamate [mitochondrion]
   Genes: A0A0L8RA88_SACEU

52. L-glutamate transport
   H+ [extracellular] + L-glutamate [extracellular] ⇌ H+ [cytoplasm] + L-glutamate [cytoplasm]
   Genes: A0A0L8RK29_SACEU or A0A0L8RN80_SACEU or A0A0L8RI56_SACEU or A0A0L8RFY0_SACEU or A0A0L8RMB0_SACEU or A0A0L8RL44_SACEU or A0A0L8RE62_SACEU or A0A0L8RPE7_SACEU or A0A0L8RE62_SACEU or A0A0L8R9H1_SACEU or A0A0L8RMK4_SACEU

53. L-glutamate transport
   L-glutamate [cytoplasm] ⇌ L-glutamate [nucleus]

54. D-ribulose 5-phosphate,D-glyceraldehyde 3-phosphate pyridoxal 5-phosphate-lyase, EC 4.3.3.6, 3.5.1.2
   D-ribulose 5-phosphate + glyceraldehyde 3-phosphate + L-glutamine ⇌ H+ + 3 H2O + L-glutamate + phosphate + pyridoxal 5'-phosphate  (cytoplasm)
   Genes: A0A0L8R9C5_SACEU or A0A0L8RDB5_SACEU
   Note: NOTES: added after new annotation (PR #142)

55. 2-aminobutanoate:2-oxoglutarate aminotransferase, EC 2.6.1.42
   2-oxobutanoate + L-glutamate ⇌ 2-oxoglutarate + 2-aminobutanoate  (cytoplasm)
   Note: NOTES: added after the Biolog update (PR #149); bigg:RE2034C;2-aminobutanoate_N Source

56. 2-oxoadipate and 2-oxoglutarate transport
   2-oxoadipic acid [mitochondrion] + 2-oxoglutarate [cytoplasm] ⇌ 2-oxoadipic acid [cytoplasm] + 2-oxoglutarate [mitochondrion]
   Genes: A0A0L8RBA2_SACEU

57. AKG transporter, mitochonrial
   2-oxoglutarate [cytoplasm] + citrate [mitochondrion] ⇌ 2-oxoglutarate [mitochondrion] + citrate [cytoplasm]
   Genes: A0A0L8REC2_SACEU

58. oxoglutarate/malate exchange
   (S)-malate [cytoplasm] + 2-oxoglutarate [mitochondrion] → (S)-malate [mitochondrion] + 2-oxoglutarate [cytoplasm]
   Genes: A0A0L8RBA2_SACEU

59. citrate transport
   (S)-malate [mitochondrion] + citrate [cytoplasm] ⇌ (S)-malate [cytoplasm] + citrate [mitochondrion]
   Genes: A0A0L8RMB3_SACEU

60. malate transport
   (S)-malate [cytoplasm] + phosphate [mitochondrion] → (S)-malate [mitochondrion] + phosphate [cytoplasm]
   Genes: A0A0L8RFM0_SACEU

61. alpha-ketoglutarate/malate transporter
   (S)-malate [extracellular] + 2-oxoglutarate [cytoplasm] ⇌ (S)-malate [cytoplasm] + 2-oxoglutarate [extracellular]

62. citrate/malate antiport
   (S)-malate [cytoplasm] + citrate [peroxisome] ⇌ (S)-malate [peroxisome] + citrate [cytoplasm]

63. malate/oxaloacetate shuttle
   (S)-malate [peroxisome] + oxaloacetate [cytoplasm] ⇌ (S)-malate [cytoplasm] + oxaloacetate [peroxisome]

64. L-malate transport
   (S)-malate [extracellular] ⇌ (S)-malate [cytoplasm]

65. citrate transport
   citrate [cytoplasm] + phosphoenolpyruvate [mitochondrion] ⇌ citrate [mitochondrion] + phosphoenolpyruvate [cytoplasm]
   Genes: A0A0L8RMB3_SACEU

66. citrate transport
   citrate [cytoplasm] + isocitrate [mitochondrion] ⇌ citrate [mitochondrion] + isocitrate [cytoplasm]
   Genes: A0A0L8RMB3_SACEU

67. citrate hydroxymutase, EC 4.2.1.-
   citrate ⇌ isocitrate  (mitochondrion)
   Genes: A0A0L8REX6_SACEU or A0A0L8RGC2_SACEU
   Note: NOTES: added after new annotation (PR #142)

68. citrate/isocitrate antiport
   citrate [cytoplasm] + isocitrate [peroxisome] ⇌ citrate [peroxisome] + isocitrate [cytoplasm]

69. Phosphoenolpyruvate transport in via proton symport
   H+ [extracellular] + phosphoenolpyruvate [extracellular] ⇌ H+ [cytoplasm] + phosphoenolpyruvate [cytoplasm]
   Note: NOTES: added after the Biolog update (PR #149); seed:rxn05630;phosphoenolpyruvate_P Source

70. citrate transport
   citrate [extracellular] ⇌ citrate [cytoplasm]

71. 2-oxoglutarate transport
   2-oxoglutarate [extracellular] ⇌ 2-oxoglutarate [cytoplasm]

72. 2-oxoglutarate transport
   2-oxoglutarate [cytoplasm] ⇌ 2-oxoglutarate [nucleus]

73. AKG transporter, peroxisome
   2-oxoglutarate [cytoplasm] ⇌ 2-oxoglutarate [peroxisome]

74. Deaminated glutathione amidase (dGSH amidase) (EC 3.5.1.-) (Nitrilase homolog 1)
   H2O + N-(4-oxoglutarate)-L-cysteinylglycine ⇌ 2-oxoglutarate + L-cysteinylglycine  (cytoplasm)
   Genes: A0A0L8RGD4_SACEU
   Note: NOTES: added after new annotation (PR #142)

75. Monoamide of a dicarboxylic acid amidohydrolase, EC 3.5.1.3
   H2O + 2-Oxoglutaramate ⇌ 2-oxoglutarate + ammonium  (cytoplasm)
   Genes: A0A0L8RIB1_SACEU or A0A0L8RF08_SACEU
   Note: NOTES: added after new annotation (PR #142)

76. phosphoglycerate dehydrogenase, EC 1.1.1.95
   NAD + 2-hydroxyglutarate ⇌ 2-oxoglutarate + H+ + NADH  (cytoplasm)
   Note: NOTES: metabolites observed in metabolomics data (PR #156)

77. beta-alanine:2-oxoglutarate aminotransferase, EC 2.6.1.19, 2.6.1.55
   2-oxoglutarate + beta-alanine ⇌ L-glutamate + 3-oxopropanoate  (cytoplasm)
   Note: NOTES: metabolites observed in metabolomics data (PR #156)

78. 3-oxopropanoate carboxy-lyase, EC 4.1.1.-, 4.2.1.155
   H+ + 3-oxopropanoate → acetaldehyde + carbon dioxide  (cytoplasm)
   Note: NOTES: metabolites observed in metabolomics data (PR #156)

79. L-cysteinylglycine dipeptidase, EC 3.4.13.-
   H2O + L-cysteinylglycine ⇌ L-cysteine + L-glycine  (cytoplasm)
   Genes: A0A0L8RL25_SACEU
   Note: NOTES: added after new annotation (PR #142)

80. L-cystine transport
   H+ [extracellular] + L-cysteine [extracellular] ⇌ H+ [cytoplasm] + L-cysteine [cytoplasm]
   Genes: A0A0L8RK29_SACEU or A0A0L8RN80_SACEU or A0A0L8RI56_SACEU or A0A0L8RFY0_SACEU or A0A0L8RMB0_SACEU or A0A0L8RL44_SACEU or A0A0L8RE62_SACEU or A0A0L8RPE7_SACEU or A0A0L8RE62_SACEU or A0A0L8RMK4_SACEU

81. thiazole phosphate synthesis (ribose 5-phosphate)
   H+ + L-cysteine + L-glycine + O-acetyl-L-homoserine + ribose-5-phosphate → 4-methyl-5-(2-phosphonooxyethyl)thiazole + acetate + ammonium + carbon dioxide + gamma-aminobutyrate + 3 H2O + pyruvate  (cytoplasm)

82. acetate transport
   acetate [cytoplasm] ⇌ acetate [extracellular]
   Genes: A0A0L8RD91_SACEU or A0A0L8RMI8_SACEU

83. acetate transport
   acetate [cytoplasm] ⇌ acetate [nucleus]

84. N-Acyl-Aliphatic-L-Amino Acid Amidohydrolase, EC 3.5.1.14
   H2O + N(alpha)-acetyl-L-methionine ⇌ acetate + L-methionine  (cytoplasm)
   Note: NOTES: added after the Biolog update (PR #149); bigg:RE2640C;N(alpha)-acetyl-L-methionine_S Source

85. Carboxylic ester hydrolases, EC 3.1.1.-, 3.1.1.2
   acetate + H+ + Hydroquinone → H2O + 4-hydroxyphenyl acetate  (cytoplasm)
   Note: NOTES: metabolites observed in metabolomics data (PR #156)

86. acetate transport
   acetate [cytoplasm] ⇌ acetate [endoplasmic reticulum]
   Note: NOTES: added after Gapfilling (PR #185); MNXR95431

87. L-methionine transport
   H+ [extracellular] + L-methionine [extracellular] ⇌ H+ [cytoplasm] + L-methionine [cytoplasm]
   Genes: A0A0L8RK29_SACEU or A0A0L8RN80_SACEU or A0A0L8RI56_SACEU or A0A0L8RFY0_SACEU or A0A0L8RMB0_SACEU or A0A0L8RL44_SACEU or A0A0L8RE62_SACEU or A0A0L8RPE7_SACEU or A0A0L8RE62_SACEU or A0A0L8RJD3_SACEU or A0A0L8RAM5_SACEU or A0A0L8RMK4_SACEU

88. L-methionine:thioredoxin-disulfide S-oxidoreductase, EC 1.8.4.11
   H2O + L-methionine + TRX1 disulphide ⇌ TRX1 + L-methionine (S)-S-oxide  (cytoplasm)
   Genes: A0A0L8RKG1_SACEU
   Note: NOTES: added after new annotation (PR #142)

89. hydrogen peroxide reductase (thioredoxin), EC 1.11.1.15
   hydrogen peroxide + TRX1 → 2 H2O + TRX1 disulphide  (cytoplasm)
   Genes: (A0A0L8RPA4_SACEU and A0A0L8RJU6_SACEU) or (A0A0L8RPA4_SACEU and A0A0L8REX4_SACEU) or (A0A0L8RPA4_SACEU and A0A0L8RJU6_SACEU) or (A0A0L8RPA4_SACEU and A0A0L8REX4_SACEU)

90. oxidized thioredoxin transport
   TRX1 disulphide [cytoplasm] ⇌ TRX1 disulphide [peroxisome]

91. L-methionine:oxidized-thioredoxin S-oxidoreductase, EC 1.8.4.14
   H2O + L-methionine + TRX1 disulphide ⇌ TRX1 + L-Methionine S-oxide  (cytoplasm)
   Genes: A0A0L8RGD1_SACEU
   Note: NOTES: added after new annotation (PR #142)

92. ribonucleoside-triphosphate reductase (ATP)
   ATP + TRX1 → dATP + H2O + TRX1 disulphide  (cytoplasm)
   Genes: A0A0L8RJU6_SACEU or A0A0L8REX4_SACEU

93. dATP deamination
   dATP + H+ + H2O → ammonium + dITP  (cytoplasm)

94. Endopolyphosphatase (EC 3.6.1.10) (Deoxyadenosine triphosphate phosphohydrolase) (dATP phosphohydrolase) (EC 3.6.1.-) (Exopolyphosphatase) (EC 3.6.1.11) (Phosphate metabolism protein 5)
   dATP + H2O → dADP + H+ + phosphate  (cytoplasm)
   Genes: A0A0L8RP61_SACEU
   Note: NOTES: added after new annotation (PR #142)

95. dADP transport
   dADP [cytoplasm] ⇌ dADP [nucleus]

96. dADP deamination
   dADP + H+ + H2O → ammonium + dIDP  (cytoplasm)

97. deoxyadenylate kinase
   ATP + dAMP ⇌ ADP + dADP  (cytoplasm)
   Genes: A0A0L8RLA9_SACEU

98. TRX1 disulphide transport
   TRX1 disulphide [cytoplasm] ⇌ TRX1 disulphide [nucleus]
   Note: NOTES: added after Gapfilling (PR #185); MNXR104921

99. ribonucleoside-triphosphate reductase (CTP)
   CTP + TRX1 → dCTP + H2O + TRX1 disulphide  (cytoplasm)
   Genes: A0A0L8RJU6_SACEU or A0A0L8REX4_SACEU

100. ribonucleoside-triphosphate reductase (GTP)
   GTP + TRX1 → dGTP + H2O + TRX1 disulphide  (cytoplasm)
   Genes: A0A0L8RJU6_SACEU or A0A0L8REX4_SACEU

101. nucleoside-triphosphatase (dGTP)
   dGTP + H2O → dGDP + H+ + phosphate  (cytoplasm)

102. dGDP transport
   dGDP [cytoplasm] ⇌ dGDP [nucleus]

103. nucleoside-diphosphatase (dGDP)
   dGDP + H2O → dGMP + H+ + phosphate  (cytoplasm)

104. DNA pseudoreaction
   0.0036 dAMP + 0.0024 dCMP + 0.0024 dGMP + 0.0036 dTMP → DNA  (cytoplasm)

105. ribonucleoside-triphosphate reductase (UTP)
   UTP + TRX1 → dUTP + H2O + TRX1 disulphide  (cytoplasm)
   Genes: A0A0L8RJU6_SACEU or A0A0L8REX4_SACEU

106. reduced thioredoxin transport
   TRX1 [cytoplasm] ⇌ TRX1 [peroxisome]

107. L-methionine S-oxide transport via diffusion (extracellular)
   L-Methionine S-oxide [extracellular] ⇌ L-Methionine S-oxide [cytoplasm]
   Note: NOTES: added after the Biolog update (PR #149); seed:rxn08915;L-Methionine S-oxide_S Source

108. L-methionine transport, vacuoluar
   L-methionine [cytoplasm] ⇌ L-methionine [vacuole]
   Note: NOTES: added after the Biolog update (PR #149); L-methionine_N Source

109. Methionine aminopeptidase 2 (MAP 2) (MetAP 2) (EC 3.4.11.18) (Peptidase M)
   H2O + Met-Ala ⇌ L-methionine + L-alanine  (vacuole)
   Genes: A0A0L8RNN1_SACEU or A0A0L8RFD1_SACEU
   Note: NOTES: added after new annotation (PR #142)

110. Vacuolar aminopeptidase 1 (EC 3.4.11.22) (Aminopeptidase yscI) (Leucine aminopeptidase IV) (LAPIV) (Lysosomal aminopeptidase III) (Polypeptidase) (Vacuolar aminopeptidase I)
   H2O + Ala-Gly ⇌ L-alanine + L-glycine  (vacuole)
   Genes: A0A0L8RFJ7_SACEU
   Note: NOTES: added after new annotation (PR #142)

111. Vacuolar aminopeptidase 1 (EC 3.4.11.22) (Aminopeptidase yscI) (Leucine aminopeptidase IV) (LAPIV) (Lysosomal aminopeptidase III) (Polypeptidase) (Vacuolar aminopeptidase I)
   H2O + Ala-Leu ⇌ L-leucine + L-alanine  (vacuole)
   Genes: A0A0L8RFJ7_SACEU
   Note: NOTES: added after new annotation (PR #142)

112. L-alanine transport in via proton symport
   H+ [cytoplasm] + L-alanine [cytoplasm] ⇌ H+ [vacuole] + L-alanine [vacuole]
   Note: NOTES: added after the Biolog update (PR #149); rhea:29443;L-alanine_N Source

113. Glycine transport (vacuole)
   H+ [cytoplasm] + L-glycine [cytoplasm] ⇌ H+ [vacuole] + L-glycine [vacuole]
   Note: NOTES: added after the Biolog update (PR #149); rhea:28899;L-glycine_N Source

114. pyruvate:pyruvate acetaldehydetransferase (decarboxylating); (S)-2-acetolactate pyruvate-lyase (carboxylating), EC 2.2.1.6
   H+ + 2 pyruvate → carbon dioxide + (2S)-2-acetolactate  (cytoplasm)
   Note: NOTES: metabolites observed in metabolomics data (PR #156)

115. (R)-2,3-dihydroxy-3-methylbutanoate:NADP+ oxidoreductase (isomerizing), EC 1.1.1.383, 1.1.1.86
   NADP(+) + (R)-2,3-dihydroxy-3-methylbutanoate ⇌ H+ + NADPH + (2S)-2-acetolactate  (cytoplasm)
   Note: NOTES: metabolites observed in metabolomics data (PR #156)

116. thiazole phosphate synthesis (xylulose 5-phosphate)
   D-xylulose 5-phosphate + H+ + L-cysteine + L-glycine + O-acetyl-L-homoserine → 4-methyl-5-(2-phosphonooxyethyl)thiazole + acetate + ammonium + carbon dioxide + gamma-aminobutyrate + 3 H2O + pyruvate  (cytoplasm)

117. Amino-Acid N-Acetyltransferase
   coenzyme A + H+ + N-acetyl-L-cysteine ⇌ acetyl-CoA + L-cysteine  (cytoplasm)
   Note: NOTES: added after the Biolog update (PR #149); bigg:RE2223M;N-acetyl-L-cysteine_S Source

118. alcohol acetyltransferase (2-methylbutanol), EC 2.3.1.84
   2-methylbutanol + acetyl-CoA → 2-methylbutyl acetate + coenzyme A  (cytoplasm)
   Genes: A0A0L8RBU6_SACEU or A0A0L8RJK1_SACEU

119. 2-methylbutyl transport
   2-methylbutyl acetate [cytoplasm] → 2-methylbutyl acetate [extracellular]

120. alcohol acetyltransferase (ethanol), EC 2.3.1.84
   acetyl-CoA + ethanol → coenzyme A + ethyl acetate  (cytoplasm)
   Genes: A0A0L8RBU6_SACEU or A0A0L8RJK1_SACEU

121. acetic ester transport
   ethyl acetate [cytoplasm] → ethyl acetate [extracellular]

122. alcohol acetyltransferase (isoamyl alcohol), EC 2.3.1.84
   acetyl-CoA + isoamylol → coenzyme A + isoamyl acetate  (cytoplasm)
   Genes: A0A0L8RBU6_SACEU or A0A0L8RJK1_SACEU

123. isoamyl acetate transport
   isoamyl acetate [cytoplasm] → isoamyl acetate [extracellular]

124. alcohol acetyltransferase (isobutyl alcohol), EC 2.3.1.84
   acetyl-CoA + isobutanol → coenzyme A + isobutyl acetate  (cytoplasm)
   Genes: A0A0L8RBU6_SACEU or A0A0L8RJK1_SACEU

125. isobutyl acetate transport
   isobutyl acetate [cytoplasm] → isobutyl acetate [extracellular]

126. alcohol acetyltransferase (phenylethanol alcohol), EC 2.3.1.84
   2-phenylethanol + acetyl-CoA → coenzyme A + phenethyl acetate  (cytoplasm)
   Genes: A0A0L8RBU6_SACEU or A0A0L8RJK1_SACEU

127. phenethyl acetate transport
   phenethyl acetate [cytoplasm] → phenethyl acetate [extracellular]

128. serine O-acetyltransferase
   acetyl-CoA + L-serine → coenzyme A + O-acetyl-L-serine  (cytoplasm)
   Genes: (A0A0L8RLG1_SACEU and A0A0L8RJZ1_SACEU and A0A0L8RBE4_SACEU) or (A0A0L8RLG1_SACEU and A0A0L8RJZ1_SACEU)

129. O-acetyl-L-serine transport
   O-acetyl-L-serine [cytoplasm] ⇌ O-acetyl-L-serine [mitochondrion]
   Note: NOTES: added after Gapfilling (PR #185); MNXR95416

130. O3-acetyl-L-serine:hydrogen-sulfide 2-amino-2-carboxyethyltransferase; O3-acetyl-L-serine acetate-lyase (adding hydrogen sulfide), EC 2.5.1.47
   O-acetyl-L-serine + hydrogen sulfide ⇌ acetate + L-cysteine  (mitochondrion)
   Genes: A0A0L8RJ94_SACEU
   Note: NOTES: added after new annotation (PR #142)

131. L-cysteine:sulfur-acceptor sulfurtransferase, EC 2.8.1.7
   (sulfur carrier)-H + L-cysteine ⇌ L-alanine + (sulfur carrier)-SH  (mitochondrion)
   Genes: A0A0L8RMH1_SACEU
   Note: NOTES: added after new annotation (PR #142)

132. L-alanine transport
   L-alanine [mitochondrion] → L-alanine [cytoplasm]

133. 8-amino-7-oxononanoate synthase
   L-alanine + pimeloyl-CoA → 8-amino-7-oxononanoate + carbon dioxide + coenzyme A + 4 H+  (cytoplasm)

134. 8-Amino-7-oxononanoate transport
   8-amino-7-oxononanoate [extracellular] + H+ [extracellular] ⇌ 8-amino-7-oxononanoate [cytoplasm] + H+ [cytoplasm]
   Genes: A0A0L8RCP2_SACEU

135. L-alanine transport
   H+ [extracellular] + L-alanine [extracellular] ⇌ H+ [cytoplasm] + L-alanine [cytoplasm]
   Genes: A0A0L8RBK6_SACEU or A0A0L8RK29_SACEU or A0A0L8RN80_SACEU or A0A0L8RI56_SACEU or A0A0L8RFY0_SACEU or A0A0L8RMB0_SACEU or A0A0L8RL44_SACEU or A0A0L8RE62_SACEU or A0A0L8RPE7_SACEU or A0A0L8RE62_SACEU or A0A0L8R9H1_SACEU or A0A0L8RMK4_SACEU

136. acetyl-CoA transport
   acetyl-CoA [cytoplasm] ⇌ acetyl-CoA [nucleus]

137. spermidine acetyltransferase
   acetyl-CoA + spermidine → coenzyme A + H+ + N(1)-acetylspermidine  (cytoplasm)

138. D-amino-acid N-acetyltransferase HPA3 (DNT) (EC 2.3.1.36) (EC 2.3.1.48) (Histone and other protein acetyltransferase 3)
   acetyl-CoA + [protein]-L-lysine ⇌ coenzyme A + H+ + [protein]-N(6)-acetyl-L-lysine  (cytoplasm)
   Genes: A0A0L8RK70_SACEU or A0A0L8RAL4_SACEU
   Note: NOTES: added after new annotation (PR #142)

139. glycine transport
   H+ [extracellular] + L-glycine [extracellular] ⇌ H+ [cytoplasm] + L-glycine [cytoplasm]
   Genes: A0A0L8RBK6_SACEU or A0A0L8RK29_SACEU or A0A0L8RN80_SACEU or A0A0L8RI56_SACEU or A0A0L8RFY0_SACEU or A0A0L8RMB0_SACEU or A0A0L8RL44_SACEU or A0A0L8RE62_SACEU or A0A0L8RPE7_SACEU or A0A0L8RE62_SACEU or A0A0L8R9H1_SACEU or A0A0L8RMK4_SACEU

140. glycine transport
   L-glycine [cytoplasm] ⇌ L-glycine [mitochondrion]
   Genes: A0A0L8RAZ0_SACEU

141. Cys-Gly metallodipeptidase DUG1 (EC 3.4.13.-) (Deficient in utilization of glutathione protein 1) (GSH degradosomal complex subunit DUG1)
   H2O + R-S-Cysteinylglycine ⇌ L-glycine + S-Substituted L-cysteine  (cytoplasm)
   Genes: A0A0L8RL25_SACEU
   Note: NOTES: added after new annotation (PR #142)

142. D-aminoacyl-tRNA deacylase (DTD) (EC 3.1.1.96) (D-tyrosyl-tRNA(Tyr) deacylase) (Gly-tRNA(Ala) deacylase) (EC 3.1.1.-)
   H2O + Glycyl-tRNA(Ala) ⇌ L-glycine + tRNA(Ala)  (cytoplasm)
   Genes: A0A0L8RM03_SACEU
   Note: NOTES: added after new annotation (PR #142)

143. Thiamine thiazole synthase (Thiazole biosynthetic enzyme)
   L-glycine + NAD + Sulfur donor ⇌ 3 H2O + nicotinamide + ADP-5-ethyl-4-methylthiazole-2-carboxylate  (cytoplasm)
   Genes: A0A0L8RJL2_SACEU
   Note: NOTES: added after new annotation (PR #142)

144. nicotinamide N-methyltransferase, EC 2.1.1.-
   nicotinamide + S-adenosyl-L-methionine → 1-methylnicotinamide + S-adenosyl-L-homocysteine  (cytoplasm)
   Genes: A0A0L8REW0_SACEU

145. S-adenosyl-L-homocysteine transport
   S-adenosyl-L-homocysteine [cytoplasm] ⇌ S-adenosyl-L-homocysteine [mitochondrion]

146. S-adenosyl-L-homocysteine transport, cytoplasm-ER membrane
   S-adenosyl-L-homocysteine [cytoplasm] ⇌ S-adenosyl-L-homocysteine [endoplasmic reticulum membrane]

147. S-Adenosyl-L-methionine:protein-C-terminal-S-farnesyl-L-cysteine O-methyltransferase, EC 2.1.1.100
   S-adenosyl-L-methionine + Protein C-terminal S-farnesyl-L-cysteine ⇌ S-adenosyl-L-homocysteine + Protein C-terminal S-farnesyl-L-cysteine methyl ester  (cytoplasm)
   Genes: A0A0L8RQ05_SACEU
   Note: NOTES: added after new annotation (PR #142)

148. nicotinamide diffusion
   nicotinamide [cytoplasm] ⇌ nicotinamide [nucleus]

149. L-cysteinylglycine transport
   H+ [cytoplasm] + L-cysteinylglycine [cytoplasm] ⇌ H+ [mitochondrion] + L-cysteinylglycine [mitochondrion]
   Note: NOTES: added after Gapfilling (PR #185); MNXR97002

150. Deaminated glutathione amidase (dGSH amidase) (EC 3.5.1.-) (Nitrilase homolog 1)
   H2O + N-(4-oxoglutarate)-L-cysteinylglycine ⇌ 2-oxoglutarate + L-cysteinylglycine  (mitochondrion)
   Genes: A0A0L8RGD4_SACEU
   Note: NOTES: added after new annotation (PR #142)

151. 2-aminobutyrate transport
   H+ [extracellular] + 2-aminobutanoate [extracellular] ⇌ H+ [cytoplasm] + 2-aminobutanoate [cytoplasm]
   Note: NOTES: added after the Biolog update (PR #149); 2-aminobutanoate_N Source

152. Xylitol:NADP+ 4-oxidoreductase (L-xylulose-forming), EC 1.1.1.10
   H+ + NADPH + L-xylulose ⇌ NADP(+) + xylitol  (cytoplasm)
   Note: NOTES: added after the Biolog update (PR #149); rhea:17025;D-arabinose_C Source

153. (R)-2,3-Dihydroxy-3-methylbutanoate:NADP+ oxidoreductase (isomerizing), EC 1.1.1.86
   NADP(+) + (R)-2,3-dihydroxy-3-methylbutanoate ⇌ H+ + NADPH + 3-hydroxy-3-methyl-2-oxobutanoate  (cytoplasm)
   Note: NOTES: metabolites observed in metabolomics data (PR #156)

154. xylitol transport
   xylitol [extracellular] ⇌ xylitol [cytoplasm]
   Genes: Saccharomyces_eubayanus@Seq_1250 or A0A0L8REI9_SACEU or Saccharomyces_eubayanus@Seq_1544 or A0A0L8RKY6_SACEU or A0A0L8RJZ8_SACEU or A0A0L8RJZ8_SACEU or Saccharomyces_eubayanus@Seq_2475 or A0A0L8RIK4_SACEU or A0A0L8RPF3_SACEU or A0A0L8RDZ5_SACEU or A0A0L8RPF3_SACEU or A0A0L8RIA4_SACEU or A0A0L8RMA1_SACEU or Saccharomyces_eubayanus@Seq_3765 or Saccharomyces_eubayanus@Seq_4101 or A0A0L8RE22_SACEU

155. succinate transport
   phosphate [mitochondrion] + succinate [cytoplasm] → phosphate [cytoplasm] + succinate [mitochondrion]
   Genes: A0A0L8RFM0_SACEU

156. fumarate reductase, EC 1.3.1.6
   FADH2 + fumarate ⇌ FAD + succinate  (mitochondrion)
   Genes: A0A0L8RGU6_SACEU or A0A0L8RL65_SACEU

157. succinate-fumarate transport
   fumarate [mitochondrion] + succinate [cytoplasm] → fumarate [cytoplasm] + succinate [mitochondrion]
   Genes: A0A0L8RHN6_SACEU

158. formate transport
   fumarate [extracellular] ⇌ fumarate [cytoplasm]

159. succinate transport
   succinate [extracellular] ⇌ succinate [cytoplasm]

160. O-Succinyl-L-homoserine succinate-lyase (deaminating; 2-oxobutanoate-forming), EC 2.5.1.48
   H2O + O-succinyl-L-homoserine ⇌ 2-oxobutanoate + ammonium + H+ + succinate  (cytoplasm)
   Genes: A0A0L8RGX3_SACEU or A0A0L8RE04_SACEU or A0A0L8RCV7_SACEU
   Note: NOTES: added after new annotation (PR #142)

161. 2-oxobutanoate transporter
   2-oxobutanoate [cytoplasm] ⇌ 2-oxobutanoate [mitochondrion]

162. O4-succinyl-L-homoserine:hydrogen sulfide S-(3-amino-3-carboxypropyl)transferase; O-succinyl-L-homoserine succinate-lyase (adding hydrogen sulfide), EC 2.5.1.-, 2.5.1.48
   hydrogen sulfide + O-succinyl-L-homoserine ⇌ L-homocysteine + succinate  (cytoplasm)
   Genes: A0A0L8RGX3_SACEU or A0A0L8RE04_SACEU or A0A0L8RCV7_SACEU
   Note: NOTES: added after the Biolog update (PR #149); rhea:27826;L-methionine_N Source

163. 4-hydroxybenzoate formation
   4-hydroxybenzoyl-CoA + H2O → 4-hydroxybenzoate + coenzyme A + H+  (mitochondrion)

164. 4-hydroxybenzoate transport
   4-hydroxybenzoate [cytoplasm] ⇌ 4-hydroxybenzoate [mitochondrion]

165. 4PP-IP5 depyrophosphorylation to IP6, EC 2.7.4.21, 2.7.4.24, 3.6.1.52, 3.6.1.60
   4-diphospho-1D-myo-inositol pentakisphosphate + H2O ⇌ 2 H+ + myo-inositol hexakisphosphate + phosphate  (cytoplasm)
   Genes: A0A0L8RF56_SACEU or A0A0L8RBV3_SACEU

166. 6PP-IP5 depyrophosphorylation to IP6, EC 2.7.4.21, 2.7.4.24, 3.6.1.52, 3.6.1.60
   6-diphospho-1D-myo-inositol pentakisphosphate + H2O ⇌ 2 H+ + myo-inositol hexakisphosphate + phosphate  (cytoplasm)
   Genes: A0A0L8RF56_SACEU or A0A0L8RBV3_SACEU

167. inositol hexakisphosphate transport
   myo-inositol hexakisphosphate [cytoplasm] ⇌ myo-inositol hexakisphosphate [nucleus]

168. myo-inositol phosphate transport via diffusion (extracellular to periplasm)
   myo-inositol hexakisphosphate [extracellular] ⇌ myo-inositol hexakisphosphate [cytoplasm]
   Note: NOTES: added after the Biolog update (PR #149); seed:rxn08925;myo-inositol hexakisphosphate_P Source

169. 5-diphosphoinositol-1,2,3,4,6-pentakisphosphate diphosphohydrolase, EC 3.6.1.52, 3.6.1.60
   5-diphospho-1D-myo-inositol pentakisphosphate + H2O → 2 H+ + myo-inositol hexakisphosphate + phosphate  (cytoplasm)
   Genes: A0A0L8RBV3_SACEU

170. 5-methylthio-5-deoxy-D-ribulose 1-phosphate dehydratase
   S-methyl-5-thio-D-ribulose 1-phosphate → 5-(methylsulfanyl)-2,3-dioxopentyl phosphate + H2O  (cytoplasm)
   Genes: A0A0L8RGQ8_SACEU

171. 5PP-IP5 pyrophosphorylation to 4,5-PP2-IP4, EC 2.7.4.21, 2.7.4.24
   5-diphospho-1D-myo-inositol pentakisphosphate + 2 H+ + phosphate ⇌ 4,5-bis(diphospho)-1D-myo-inositol tetrakisphosphate + H2O  (cytoplasm)
   Genes: A0A0L8RF56_SACEU

172. 5PP-IP5 pyrophosphorylation to 5,6-PP2-IP4, EC 2.7.4.21, 2.7.4.24
   5-diphospho-1D-myo-inositol pentakisphosphate + 2 H+ + phosphate ⇌ 5,6-bis(diphospho)-1D-myo-inositol tetrakisphosphate + H2O  (cytoplasm)
   Genes: A0A0L8RF56_SACEU

173. diphosphoinositol-1,3,4,6-tetrakisphosphate diphosphohydrolase, EC 3.6.1.52, 3.6.1.60
   5,6-bis(diphospho)-1D-myo-inositol tetrakisphosphate + 3 H2O → 6 H+ + myo-inositol 1,3,4,5,6-pentakisphosphate + 3 phosphate  (cytoplasm)
   Genes: A0A0L8RBV3_SACEU

174. 1D-myo-inositol 1,3,4,5,6-pentakisphosphate diffusion
   myo-inositol 1,3,4,5,6-pentakisphosphate [cytoplasm] ⇌ myo-inositol 1,3,4,5,6-pentakisphosphate [nucleus]

175. acyl carrier protein synthase, EC 2.7.8.7
   coenzyme A + H2O → adenosine 3',5'-bismonophosphate + 2 H+ + pantetheine 4'-phosphate  (mitochondrion)
   Genes: A0A0L8R9S5_SACEU

176. adenosine 3',5'-bisphosphate transport
   adenosine 3',5'-bismonophosphate [cytoplasm] ⇌ adenosine 3',5'-bismonophosphate [mitochondrion]
   Genes: A0A0L8RA92_SACEU

177. panthetheine 4'-phosphate transport
   pantetheine 4'-phosphate [cytoplasm] ⇌ pantetheine 4'-phosphate [mitochondrion]

178. panthetheine-phosphate adenylyltransferase
   ATP + H+ + pantetheine 4'-phosphate → 3'-dephospho-CoA + diphosphate  (mitochondrion)

179. geranylgeranyltranstransferase
   geranylgeranyl diphosphate + isopentenyl diphosphate → diphosphate + pentaprenyl diphosphate  (cytoplasm)

180. pentaprenyl diphosphate transport
   pentaprenyl diphosphate [cytoplasm] ⇌ pentaprenyl diphosphate [mitochondrion]

181. glutathione peroxidase, mitochondria
   2 glutathione + hydrogen peroxide ⇌ glutathione disulfide + 2 H2O  (mitochondrion)
   Genes: A0A0L8RA39_SACEU

182. glycine C-acetyltransferase
   coenzyme A + L-2-amino-3-oxobutanoate → acetyl-CoA + L-glycine  (cytoplasm)

183. heme O monooxygenase, EC 1.18.1.6
   heme o + NADH + oxygen → H2O + heme a + NAD  (mitochondrion)
   Genes: A0A0L8RKS6_SACEU or (A0A0L8RPX8_SACEU and A0A0L8RA24_SACEU)

184. heme a transport
   heme a [mitochondrion] ⇌ heme a [cytoplasm]

185. L-asparaginase, EC 3.5.1.1
   H2O + L-asparagine → ammonium + L-aspartate  (extracellular)
   Genes: A0A0L8RPD7_SACEU

186. lactaldehyde dehydrogenase
   (S)-lactaldehyde + H2O + NAD → (S)-lactate + 2 H+ + NADH  (cytoplasm)
   Genes: A0A0L8RIY0_SACEU or A0A0L8RHL4_SACEU or A0A0L8RIY0_SACEU

187. L-lactate transport
   (S)-lactate [cytoplasm] ⇌ (S)-lactate [mitochondrion]
   Genes: A0A0L8RFB6_SACEU

188. leukotriene A4 hydrolase, EC 3.3.2.6
   H2O + leukotriene A4 ⇌ (5S,6S)-di-HETE  (cytoplasm)
   Genes: A0A0L8RD28_SACEU

189. leukotriene A4 hydrolase, EC 3.3.2.6
   H2O + leukotriene A4 ⇌ (5S,6S)-di-HETE  (nucleus)
   Genes: A0A0L8RD28_SACEU

190. leukotriene A4 hydrolase, EC 3.3.2.6
   H2O + leukotriene A4 ⇌ Delta(6)-trans,Delta(8)-cis-leukotriene B4  (cytoplasm)
   Genes: A0A0L8RD28_SACEU

191. leukotriene A4 hydrolase, EC 3.3.2.6
   H2O + leukotriene A4 ⇌ Delta(6)-trans,Delta(8)-cis-leukotriene B4  (nucleus)
   Genes: A0A0L8RD28_SACEU

192. leukotriene A4 hydrolase, EC 3.3.2.6
   H2O + leukotriene A4 ⇌ leukotriene B4  (cytoplasm)
   Genes: A0A0L8RD28_SACEU

193. leukotriene A4 hydrolase, EC 3.3.2.6
   H2O + leukotriene A4 ⇌ leukotriene B4  (nucleus)
   Genes: A0A0L8RD28_SACEU

194. NADH dehydrogenase, cytosolic/mitochondrial, EC 1.6.5.9
   H+ [cytoplasm] + NADH [cytoplasm] + ubiquinone-6 [mitochondrion] → NAD [cytoplasm] + ubiquinol-6 [mitochondrion]
   Genes: A0A0L8RMA3_SACEU or A0A0L8RDF9_SACEU

195. NADH:ubiquinone oxidoreductase, EC 1.6.5.9
   H+ + NADH + ubiquinone-6 → NAD + ubiquinol-6  (mitochondrion)
   Genes: A0A0L8RCT6_SACEU or A0A0L8RME6_SACEU
   Note: NOTES: added after Gapfilling;

196. nucleoside diphosphatase, EC 3.6.1.42
   H2O + UDP → H+ + phosphate + UMP  (Golgi)
   Genes: A0A0L8RL71_SACEU

197. UMP transport
   UMP [cytoplasm] ⇌ UMP [Golgi]
   Note: NOTES: added after Gapfilling (PR #185); MNXR105127

198. nucleoside-diphosphatase (GDP), Golgi, EC 3.6.1.42
   GDP + H2O → GMP + H+ + phosphate  (Golgi)
   Genes: A0A0L8RL71_SACEU

199. GDP-mannose antiport
   GDP-alpha-D-mannose [cytoplasm] + GMP [Golgi] → GDP-alpha-D-mannose [Golgi] + GMP [cytoplasm]
   Genes: A0A0L8RLE9_SACEU or A0A0L8RIQ2_SACEU

200. GDP-alpha-D-mannose transport
   GDP-alpha-D-mannose [cytoplasm] ⇌ GDP-alpha-D-mannose [Golgi]
   Genes: A0A0L8RLE9_SACEU or A0A0L8RIQ2_SACEU

201. 5'-nucleotidase (GMP)
   GMP + H2O → guanosine + phosphate  (cytoplasm)
   Genes: A0A0L8RKF7_SACEU

202. guanosine kinase
   ATP + guanosine → ADP + GMP + H+  (cytoplasm)

203. RNA pseudoreaction
   0.0445348 AMP + 0.0432762 CMP + 0.0445348 GMP + 0.0579921 UMP → RNA  (cytoplasm)

204. GMP transport via proton symport
   H+ [extracellular] + GMP [extracellular] ⇌ GMP [cytoplasm] + H+ [cytoplasm]
   Note: NOTES: added after the Biolog update (PR #149); seed:rxn05471;GMP_P Source

205. guanosine transport
   guanosine [cytoplasm] → guanosine [mitochondrion]

206. spontaneous cis-aconitate(3-) to trans-aconitate
   cis-aconitate ⇌ trans-aconitate  (mitochondrion)

207. spontaneous cis-aconitate(3-) to trans-aconitate
   cis-aconitate ⇌ trans-aconitate  (cytoplasm)

208. trans-aconitate 3-methyltransferase, EC 2.1.1.145
   S-adenosyl-L-methionine + trans-aconitate → (2E)-3-(methoxycarbonyl)pent-2-enedioic acid + S-adenosyl-L-homocysteine  (cytoplasm)
   Genes: A0A0L8RIL0_SACEU

209. thioredoxin, EC 1.11.1.15
   hydrogen peroxide + TRX1 → 2 H2O + TRX1 disulphide  (nucleus)
   Genes: (A0A0L8RJU6_SACEU and A0A0L8RHP7_SACEU) or (A0A0L8REX4_SACEU and A0A0L8RHP7_SACEU)